# NAC083 targets

Organism: Arabidopsis thaliana
Source: PlantRegMap
Method: promoter scan with the factor's binding motif, no further support

Genes with the motif in their promoter (346):
AT4G17940 AT5G24040 AT5G06970 ZR3 AT2G33300 GLX2-4 ROPGEF9 GLP4 AT2G33620 AT2G29820 AT4G16640 AT1G32470 AT2G24370 AT3G50674 AT1G27260 HO4 XTH17 AT3G45760 DEG3 AT5G64230 NRT1.7 AT2G20760 BRX AT1G76994 CA2
AT1G58122 CDC25 AT2G34030 AT4G28330 AT1G68526 CHI AT4G34360 AT1G34520 AT4G16745 AT5G38940 GAD5 AT5G25430 AT1G33925 AT1G03990 AT3G53040 AT3G10350 AT3G46450 ZCF37 AT3G25573 AT1G71290 AT4G17270 AT5G09770 AT5G13340 AT4G05240 TAF11b
AT1G69630 AT5G41740 AT3G28950 AT3G15040 AT3G27860 CSLB01 AT3G04200 CYCA3;3 PUP6 HA8 AT3G03405 AT5G37160 AT1G67855 TIM17-1 AT3G53490 AT2G22520 AT5G07610 AT4G34730 AT1G12850 AT1G11572 AT3G52260 AT1G27000 AT3G13500 AT1G20100 AT2G15128
AT4G00040 AT5G52780 AT4G36610 AT5G44960 AT1G30680 AT3G46901 FUT10 AT2G32380 AT2G33090 AT1G01453 AT2G22660 AT4G37409 AT1G48230 MBF1A AT5G43450 AT1G61400 HEMA3 CRK36 AT4G05590 AT5G03450 AT4G21240 AT1G05270 AT2G01560 AT3G43910 AT5G02385
AT2G23400 AT1G05615 AT1G26390 AT5G42410 AT1G51840 AT2G33051 AT5G37140 AT2G41150 AT3G45330 AT4G32785 ENODL20 AT1G57565 AT5G51260 DRT112 AT4G22310 AGL83 CYP76C2 AT1G17910 UGT73C6 AT2G35605 AT4G08360 ATA27 AT5G52880 AT3G63003 AT4G10507
AT4G08740 AT4G39670 AT1G52430 AT5G14110 AT1G23240 AT3G52350 RLP27 AT2G39855 AT5G04980 GSTF12 MIOX2 GAUT2 AT3G63290 AT3G58877 AT3G21338 AT3G28190 AT5G15570 AT5G64110 AT3G16851 LCR4 AT1G71370 ERO1 AT1G65120 AT3G20220 LCR1
AT1G65160 AT2G38150 AT4G17700 HEMA2 CRK13 AT1G09176 AT5G50230 RLP36 AT1G23520 GC2 MIR822 AT2G34380 AT1G71280 XIE AT1G64020 GATB AT2G41231 AT1G23810 AT2G10560 AT5G65305 AGL86 AT3G63380 AT1G66930 AT1G22660 PRA1.A3
AT5G57570 AT2G37150 AT1G58120 AT2G03610 MIR842 CYP86C2 AT3G10590 MYB16 AT1G02550 AT5G38270 PRK5 BRXL1 AT2G18193 ATL1F AT2G29300 MES15 AT1G55830 AT1G28610 AT1G21990 UBC29 AT2G32070 LURP1 CLE10 AT3G21781 AT1G27270
AT1G26410 AT5G53592 AT5G38250 AT1G51120 AT2G29360 URH2 AT4G38552 AT1G13195 HT1 AT1G24062 NTH2 AT1G65170 AT2G18330 AT2G22650 AT5G32597 CPK14 AT3G26130 AT3G02590 AT2G29250 AT1G52450 AT2G24550 XTH18 AT1G35330 SK42 AT2G30550
AT4G09120 AT3G28610 AT5G01440 AT3G45390 ILL5 AT5G38240 AT5G03452 AT5G03620 AT2G05330 CM1 hemf2 AT1G57690 AT1G52110 AT1G48953 AT3G28510 AT5G13350 AT2G34820 AT4G38560 AT5G63690 PYR6 AT1G20110 AT2G42670 AT2G15130 ZW9 GSTU14
AT1G49800 AT3G03510 AT5G26760 FHY1 UNE12 AT3G49055 RR20 AT5G07600 AT1G65110 AT1G62170 AT2G37160 AT4G08730 AT3G21790 AT5G24050 EIF4B2 PLL5 AT1G02540 PHB7 AT1G21529 AT4G05310 AT2G35430 AT3G19508 AT4G00780 AT3G18310 AT1G23250
AT3G44780 AT1G05700 AT5G25210 U6-29 AT1G50870 PUT1 AT1G05250 AT5G53960 AT2G29040 AT5G11830 ABCF2 AT1G24250 AT3G61035 AT5G18090 AT2G26800 AT1G05670 AT1G34490 AT3G02100 AT2G03580 AT5G27220 AT3G08620 AT5G27310 AT3G10986 AT1G49405 ASN3
XTH11 AT5G48710 AT4G30872 DBR1 NRPD1B AT5G52490 AT3G58210 RGP3 AT4G19580 AT4G18540 AT2G29220 PHB5 AT5G38930 ABAP1 AT1G49900 AT1G05240 AT1G32250 AT2G43960 DOF4.7 AT5G65240 AT1G61880 AT4G29905 PIMT2 AT1G28700 AT3G50290
AT4G04601 AT1G21528 AT5G53380 AT1G12855 AT1G76910 AT5G26300 AT3G05350 AT1G55210 AT3G15180 AT5G39460 AT2G37800 NTL CNGC16 CID12 FAP3 AT1G43010 AT5G48510 AT2G32600 AT3G58820 AT1G65150 AT5G53490

Transcription factor gene: AT5G13180
Family: NAC
Product: NAC domain containing protein 83
